Pathway: ABC transporters - Adhaeribacter radiodurans
KEGG pathway add02010
Organism: Adhaeribacter radiodurans (Prokaryotes > Bacteria > Bacteroidota > Adhaeribacter)
The steps and any description are KEGG's general ones. This genome's genes are matched to them by orthology.
Class: Environmental Information Processing > Membrane transport

The ATP-binding cassette (ABC) transporters form one of the largest known protein families, and are widespread in bacteria, archaea, and eukaryotes. They couple ATP hydrolysis to active transport of a wide variety of substrates such as ions, sugars, lipids, sterols, peptides, proteins, and drugs. The structure of a prokaryotic ABC transporter usually consists of three components; typically two integral membrane proteins each having six transmembrane segments, two peripheral proteins that bind and hydrolyze ATP, and a periplasmic (or lipoprotein) substrate-binding protein. Many of the genes for the three components form operons as in fact observed in many bacterial and archaeal genomes. On the other hand, in a typical eukaryotic ABC transporter, the membrane spanning protein and the ATP-binding protein are fused, forming a multi-domain protein with the membrane-spanning domain (MSD) and the nucleotide-binding domain (NBD).

Interactions and regulation (reference wiring, genes placed by orthology):
  Lipopolysaccharide is linked to the complex of HUW48_05060 [wzt]/HUW48_05670 [wzt] + HUW48_05055 [wzm]/HUW48_05665 [wzm] (relation type not given).
  Molybdate is linked to the complex of HUW48_09725 [modF] + HUW48_09240 [modC] + modB + modA (relation type not given).
  Lipoprotein is linked to the complex of HUW48_15715 [lolD] + HUW48_14605 [lolC_E_F]/HUW48_24340 [lolC_E_F] (relation type not given).
  Lipopolysaccharide is linked to the complex of lptB + HUW48_03645 [lptG] + HUW48_10330 [lptF] (relation type not given).
  Heme is linked to the complex of HUW48_02380 [ccmB] + ccsA (relation type not given).
  Betaine/Choline/L-Proline is linked to the complex of HUW48_19185 [opuA] + HUW48_19190 [opuC] (relation type not given).
  D-Methionine is linked to the complex of metN + metI + metQ (relation type not given).
  Phospholipid is linked to the complex of HUW48_13580 [mlaF]/HUW48_21695 [mlaF] + HUW48_13575 [mlaE]/HUW48_21690 [mlaE] + HUW48_01655 [mlaD]/HUW48_21700 [mlaD] (relation type not given).
  AI-2/D-Ribose/D-Xylose is linked to the complex of HUW48_19470 [rbsC] + HUW48_19480 [rbsB] (relation type not given).

Genes:
  modA (HUW48_09250): molybdate ABC transporter substrate-binding protein [K02020]
  modB (HUW48_09245): molybdate ABC transporter permease subunit [K02018]
  HUW48_09240: ATP-binding cassette domain-containing protein [K02017; EC 7.3.2.5]
  HUW48_09725: ATP-binding cassette domain-containing protein [K05776]
  HUW48_19190: ABC transporter permease subunit [K05845]
  HUW48_19185: ABC transporter ATP-binding protein [K05847; EC 7.6.2.9]
  HUW48_01655: MCE family protein [K02067]
  HUW48_21700: MCE family protein [K02067]
  HUW48_13575: ABC transporter permease [K02066]
  HUW48_21690: ABC transporter permease [K02066]
  HUW48_13580: ATP-binding cassette domain-containing protein [K02065]
  HUW48_21695: ATP-binding cassette domain-containing protein [K02065]
  HUW48_19480: substrate-binding domain-containing protein [K10439]
  HUW48_19470: ABC transporter permease [K10440]
  metQ (HUW48_21230): methionine ABC transporter substrate-binding lipoprotein MetQ [K02073]
  metI (HUW48_21235): methionine ABC transporter permease MetI [K02072]
  metN (HUW48_21240): methionine ABC transporter ATP-binding protein MetN [K02071]
  HUW48_05055: ABC transporter permease [K09690]
  HUW48_05665: ABC transporter permease [K09690]
  HUW48_05060: ATP-binding cassette domain-containing protein [K09691; EC 7.5.2.14]
  HUW48_05670: ABC transporter ATP-binding protein [K09691; EC 7.5.2.14]
  HUW48_14605: ABC transporter permease [K09808]
  HUW48_24340: ABC transporter permease [K09808]
  HUW48_15715: ABC transporter ATP-binding protein [K09810; EC 7.6.2.-]
  ccsA (HUW48_02385): cytochrome c biogenesis protein CcsA [K02195]
  HUW48_02380: heme exporter protein CcmB [K02194]
  HUW48_10330: YjgP/YjgQ family permease [K07091]
  HUW48_03645: YjgP/YjgQ family permease [K11720]
  lptB (HUW48_24550): LPS export ABC transporter ATP-binding protein [K06861; EC 7.5.2.5]
  HUW48_07445: ABC transporter permease [K09811]
  HUW48_13490: ATP-binding cassette domain-containing protein [K09812]
  HUW48_23380: ABC transporter ATP-binding protein [K11085; EC 7.5.2.6]
  HUW48_16365: ABC transporter ATP-binding protein [K18889]
  HUW48_04610: ABC transporter ATP-binding protein [K18890]
